Oxidative phosphorylation - Mesotoga infera
KEGG pathway minf00190
Organism: Mesotoga infera (Prokaryotes > Bacteria > Thermotogota > Mesotoga)
Projected from a reference pathway through KEGG orthologs, so not all of it need apply to this organism.
Class: Metabolism > Energy metabolism

## Reactions
- Ubiquinone + NADH + H+ => Ubiquinol + NAD+. Ubiquinone + NADH + H+ + 4 H+ <=> Ubiquinol + NAD+ + 4 H+ (R11945, EC 7.1.1.2). Catalysed by NADH-quinone oxidoreductase subunit B: MESINF_0839; NADH-quinone oxidoreductase subunit C: MESINF_0840.

## Modules complete in this genome
- F-type ATPase, prokaryotes and chloroplasts (M00157)
